EMBL GEMs Novosphingobium subterraneum DSM 12447: Amino acids and related molecules
Organism: Novosphingobium subterraneum DSM 12447
11 reactions and 7 genes.
The model file names no subsystems; reactions are grouped by the subsystem or pathway that their identifiers have in BiGG, VMH, KEGG or MetaCyc, so a group may be only a fragment of its pathway.

- (R)-2,3-Dihydroxy-3-methylpentanoate => H2O + R 2 Oxo 3 methylpentanoate in the cytosol. Dihydroxy acid dehydratase  2 3 dihydroxy 3 methylpentanoate, encoded by WP_039335912.1.
- H2O + L-Isoleucine + NAD+ <=> H+ + NADH + Ammonium + R 2 Oxo 3 methylpentanoate in the cytosol. Isoleucine dehydrogenase (EC 1.4.1.20, 1.4.1.9), no gene assigned.
- Carbamoyl phosphate + L Ornithine <=> L-Citrulline + H+ + Phosphate in the cytosol. Ornithine carbamoyltransferase (EC 2.1.3.3), encoded by WP_039332473.1.
- H+ + H2O + 1-(5-Phosphoribosyl)-AMP => 1-(5-Phosphoribosyl)-5-[(5-phosphoribosylamino)methylideneamino]imidazole-4-carboxamide in the cytosol. Phosphoribosyl AMP cyclohydrolase (EC 3.5.4.19), encoded by WP_039331484.1.
- L-Cysteine + H2O => H+ + Hydrogen sulfide + Ammonium + Pyruvate in the cytosol. Tryptophanase  L cysteine (EC 4.4.1.1, 4.4.1.28, 4.4.1.8), encoded by WP_039334878.1.
- L-Glutamate + 3-(Imidazol-4-yl)-2-oxopropyl phosphate => 2-Oxoglutarate + H+ + L-Histidinol phosphate in the cytosol. Histidinol phosphate transaminase (EC 2.6.1.9), encoded by WP_039333661.1.
- 2-Oxoglutarate + L Ornithine => L-Glutamate + L-Glutamate 5-semialdehyde in the cytosol. Ornithine transaminase (EC 2.6.1.13), no gene assigned.
- Reduced thioredoxin + L methionine R oxide => H2O + L-Methionine + Oxidized thioredoxin in the cytosol. L methionine R oxide reductase  trdrd, encoded by WP_039333031.1.
- Hydrogen peroxide + L-Methionine => H2O + L methionine R oxide in the cytosol. L methionine R oxide  H2O2, encoded by WP_039333031.1.
- Hydrogen peroxide + L-Methionine => H2O + L Methionine S oxide in the cytosol. L methionine S oxide reductase  H2O2, encoded by WP_039333133.1.
- Reduced thioredoxin + L Methionine S oxide => H2O + L-Methionine + Oxidized thioredoxin in the cytosol. L methionine S oxide reductase  trdrd (EC 1.8.4.13, 1.8.4.14), encoded by WP_039333133.1.